Molybdopterin biosynthesis in Gordonia oryzae

Class: Cofactor biosynthesis. Proteins placed by automatic annotation (unreviewed entries).

Member: molybdopterin molybdotransferase (EC 2.10.1.1). Genes: EF294_17825 (A0A3N4GAP8), EF294_03050 (A0A3N4GTS9)
  adenylyl-molybdopterin + molybdate = Mo-molybdopterin + AMP + H(+) [RHEA:35047]
Member: GTP 3',8-cyclase (EC 4.1.99.22). Genes: moaA (EF294_11685, A0A3N4GEU2)
  GTP + AH2 + S-adenosyl-L-methionine = (8S)-3',8-cyclo-7,8-dihydroguanosine 5'-triphosphate + 5'-deoxyadenosine + L-methionine + A + H(+) [RHEA:49576]
Member: cyclic pyranopterin monophosphate synthase (EC 4.6.1.17). Genes: moaC (EF294_11710, A0A3N4GAY1)
  (8S)-3',8-cyclo-7,8-dihydroguanosine 5'-triphosphate = cyclic pyranopterin phosphate + diphosphate [RHEA:49580]
Other members. Genes: EF294_11705 (A0A3N4GLE5)
